Organism: Homo sapiens
Evidence: text mining, prediction, high-throughput screens or automatic expansion of pathway diagrams; not curated as such by hand

Text-mined or predicted regulation:
1. ONECUT1 (Hepatocyte nuclear factor 6) induces transcription of [this gene product] [ExTRI, GEREDB; PMID 15381696, 18095340]
2. ZNF263 (Zinc finger protein 263) regulates transcription of [this gene product] [ENCODE-proximal, PAZAR, DoRothEA confidence D; PMID 19887448]
3. Transcription factors without a cited paper, each regulates transcription of [this gene product]: CTBP2, SUZ12 [ENCODE-proximal]; CTCF, EGR1, FOS, STAT1 [PAZAR, DoRothEA confidence D]; ZBTB7A [ReMap, DoRothEA confidence D]

Intercellular roles and location: intracellular

Target: ONECUT3
Identifier: O60422
Protein name: One cut domain family member 3